Organism: Brassica oleracea
Source: MapMan bin assignment (PLAZA 5.0)

Initiation complex (14):
BolC1t00801H, BolC2t12528H, BolC5t33409H, BolC3t18799H, BolC8t51268H, BolC3t21162H, BolC9t54027H, BolC6t37968H, BolC1t04511H, BolC4t25445H, BolC7t46280H, BolC7t43007H, BolC3t14852H, BolC8t47247H

Nucleation complexes (14):
BolC6t37941H, BolC4t27707H, BolC7t43146H, BolC1t00970H, BolC3t14519H, BolC8t52764H, BolC6t37951H, BolC6t40206H, BolC5t32575H, BolC9t55085H, BolC5t29028H, BolC8t46901H, BolC5t31931H, BolC9t56640H

Phagophore expansion (62):
BolC3t16176H, BolC8t51333H, BolC5t28968H, BolC8t51099H, BolC3t14433H, BolC4t24348H, BolC8t48378H, BolC5t33831H, BolC4t22311H, BolC2t10043H, BolC5t34739H, BolC1t03423H, BolC4t25738H, BolC8t48585H, BolC2t07777H, BolC6t37653H, BolC1t02566H, BolC3t16652H, BolC4t28363H, BolC8t50796H, BolC4t24846H, BolC3t17827H, BolC9t57387H, BolC3t14101H, BolC3t15338H,
BolC4t22332H, BolC2t09109H, BolC4t28649H, BolC4t25733H, BolC4t22136H, BolC4t27568H, BolC2t06285H, BolC3t12805H, BolC4t28695H, BolC1t01929H, BolC4t24579H, BolC5t29995H, BolC7t45652H, BolC3t20560H, BolC1t01568H, BolC2t10723H, BolC5t34634H, BolC8t49453H, BolC9t55356H, BolC7t45320H, BolC9t56156H, BolC5t34043H, BolC3t16495H, BolC3t16197H, BolC4t27542H,
BolC2t06804H, BolC5t33332H, BolC9t58826H, BolC6t36071H, BolC8t49298H, BolC7t45044H, BolC4t23467H, BolC2t10170H, BolC9t56316H, BolC3t20669H, BolC7t46256H, BolC7t45866H

MapMan bin: Protein homeostasis > autophagy
Identifier: 19.3
Parent bin: Protein homeostasis
Child terms with annotated genes: Protein homeostasis > autophagy > initiation complex (14); Protein homeostasis > autophagy > nucleation complexes (14); Protein homeostasis > autophagy > phagophore expansion (62)
